One subsystem of EMBL GEMs Tessaracoccus lapidicaptus IPBSL 7, a genome-scale metabolic model of Tessaracoccus lapidicaptus IPBSL 7: 13 reactions and 17 genes.
The model file names no subsystems; reactions are grouped by the subsystem or pathway that their identifiers have in BiGG, VMH, KEGG or MetaCyc, so a group may be only a fragment of its pathway.

1. Aspartate kinase, EC 2.7.2.4
   L-Aspartate + ATP <-> 4-Phospho-L-aspartate + ADP  (cytosol)
   Genes: WP_068751689.1

2. Aspartate-semialdehyde dehydrogenase, EC 1.2.1.11
   L-Aspartate 4-semialdehyde + Nicotinamide adenine dinucleotide phosphate + Phosphate <-> 4-Phospho-L-aspartate + H+ + Nicotinamide adenine dinucleotide phosphate - reduced  (cytosol)
   Genes: WP_068750174.1

3. L-allo-threonine dehydrogenase, EC 1.1.1.381
   L-Allo-threonine + Nicotinamide adenine dinucleotide phosphate <-> L-2-Amino-3-oxobutanoate + H+ + Nicotinamide adenine dinucleotide phosphate - reduced  (cytosol)
   Genes: WP_068750190.1 or WP_068751535.1

4. Homoserine dehydrogenase (NADPH), EC 1.1.1.3
   L-Homoserine + Nicotinamide adenine dinucleotide phosphate <-> L-Aspartate 4-semialdehyde + H+ + Nicotinamide adenine dinucleotide phosphate - reduced  (cytosol)
   Genes: WP_078920385.1

5. Dihydrodipicolinate synthase
   L-Aspartate 4-semialdehyde + Pyruvate -> 2,3-Dihydrodipicolinate + H+ + 2 H2O  (cytosol)
   Genes: WP_068749886.1 or WP_068752171.1 or WP_083196575.1

6. Dihydrodipicolinate reductase (NADPH), EC 1.3.1.26
   2,3-Dihydrodipicolinate + H+ + Nicotinamide adenine dinucleotide phosphate - reduced -> Nicotinamide adenine dinucleotide phosphate + 2,3,4,5-Tetrahydrodipicolinate  (cytosol)
   Genes: WP_068752210.1

7. Tetrahydrodipicolinate succinylase, EC 2.3.1.117
   H2O + Succinyl-CoA + 2,3,4,5-Tetrahydrodipicolinate -> Coenzyme A + N-Succinyl-2-L-amino-6-oxoheptanedioate  (cytosol)
   Genes: WP_068750671.1 or WP_068751716.1

8. Succinyldiaminopimelate transaminase, EC 2.6.1.17
   2-Oxoglutarate + N-Succinyl-LL-2,6-diaminoheptanedioate <-> L-Glutamate + N-Succinyl-2-L-amino-6-oxoheptanedioate  (cytosol)
   Genes: WP_068750658.1

9. Homoserine kinase, EC 2.7.1.39
   ATP + L-Homoserine -> ADP + H+ + O-Phospho-L-homoserine  (cytosol)
   Genes: WP_068751281.1

10. Threonine synthase, EC 4.2.3.1
   H2O + O-Phospho-L-homoserine -> Phosphate + L-Threonine  (cytosol)
   Genes: WP_068751673.1

11. Succinyl-diaminopimelate desuccinylase, EC 3.5.1.18
   H2O + N-Succinyl-LL-2,6-diaminoheptanedioate -> LL-2,6-Diaminoheptanedioate + Succinate  (cytosol)
   Genes: WP_068750680.1

12. Diaminopimelate epimerase, EC 5.1.1.7
   LL-2,6-Diaminoheptanedioate <-> Meso-2,6-Diaminoheptanedioate  (cytosol)
   Genes: WP_068751205.1

13. Diaminopimelate decarboxylase, EC 4.1.1.20
   Meso-2,6-Diaminoheptanedioate + H+ -> CO2 + L-Lysine  (cytosol)
   Genes: WP_068751279.1

Subsystem: Threonine and Lysine Metabolism